Arachidonic acid metabolism - Shewanella halotolerans
KEGG pathway shao00590
Organism: Shewanella halotolerans (Prokaryotes > Bacteria > other Gammaproteobacteria > Shewanella)
Projected from a reference pathway through KEGG orthologs, so not all of it need apply to this organism.
Only part of this genome's gene assignments is listed here.
Class: Metabolism > Lipid metabolism

Reactions
  Phosphatidylcholine <=> Arachidonate. Phosphatidylcholine + H2O <=> 1-Acyl-sn-glycero-3-phosphocholine + Arachidonate (R01317, EC 3.1.1.4). Catalysed by phospholipase A1/A2: K0H81_03490.
  Leukotriene A4 => Leukotriene B4. Leukotriene A4 + H2O <=> Leukotriene B4 (R03057, EC 3.3.2.6). Catalysed by leukotriene-A4 hydrolase: K0H81_05980.
